5-phospho-alpha-D-ribose 1-diphosphate biosynthesis in Syphacia muris

Class: Metabolic intermediate biosynthesis. Proteins placed by automatic annotation (unreviewed entries).

Other members. Genes: A0A0N5ASZ5
